Glutathione metabolism in Methyloceanibacter methanicus

Class: Sulfur metabolism. Proteins placed by automatic annotation (unreviewed entries).

Member: glutathione gamma-glutamate hydrolase (EC 3.4.19.13); gamma-glutamyltransferase (EC 2.3.2.2). Genes: AUC68_04315 (A0A1E3W145)
  an S-substituted glutathione + H2O = an S-substituted L-cysteinylglycine + L-glutamate [RHEA:59468]
  an N-terminal (5-L-glutamyl)-[peptide] + an alpha-amino acid = 5-L-glutamyl amino acid + an N-terminal L-alpha-aminoacyl-[peptide] [RHEA:23904]
  glutathione + H2O = L-cysteinylglycine + L-glutamate [RHEA:28807]
